(S)-3-hydroxy-3-methylglutaryl-CoA degradation in Pseudomonas saudiphocaensis

Class: Metabolic intermediate metabolism. Proteins placed by automatic annotation (unreviewed entries).

Sub-pathway: acetoacetate from (S)-3-hydroxy-3-methylglutaryl-CoA
Step 1 of 1: hydroxymethylglutaryl-CoA lyase (EC 4.1.3.4). Genes: BN1079_01273 (A0A078LUJ5)
  (3S)-3-hydroxy-3-methylglutaryl-CoA = acetoacetate + acetyl-CoA [RHEA:24404]
